# Valine, leucine and isoleucine degradation - Thiomicrospira aerophila
KEGG pathway tao00280
Organism: Thiomicrospira aerophila (Prokaryotes > Bacteria > other Gammaproteobacteria > Thiomicrospira)
Projected from a reference pathway through KEGG orthologs, so not all of it need apply to this organism.
Class: Metabolism > Amino acid metabolism

Reactions:
  L-Leucine <=> 4-Methyl-2-oxopentanoate. L-Leucine + 2-Oxoglutarate <=> 4-Methyl-2-oxopentanoate + L-Glutamate (R01090, EC 2.6.1.42). Catalysed by branched-chain amino acid aminotransferase: THIAE_08300.
  Enzyme N6-(dihydrolipoyl)lysine => Enzyme N6-(lipoyl)lysine. Enzyme N6-(dihydrolipoyl)lysine + NAD+ <=> Enzyme N6-(lipoyl)lysine + NADH + H+ (R07618, EC 1.8.1.4). Catalysed by dihydrolipoyl dehydrogenase: THIAE_02515, THIAE_05490.
  Acetyl-CoA + Acetoacetyl-CoA => (S)-3-Hydroxy-3-methylglutaryl-CoA. (S)-3-Hydroxy-3-methylglutaryl-CoA + CoA <=> Acetyl-CoA + H2O + Acetoacetyl-CoA (R01978, EC 2.3.3.10). Catalysed by hydroxymethylglutaryl-CoA synthase: THIAE_09040.
  L-Valine <=> 3-Methyl-2-oxobutanoic acid. L-Valine + 2-Oxoglutarate <=> 3-Methyl-2-oxobutanoic acid + L-Glutamate (R01214, EC 2.6.1.42). Catalysed by branched-chain amino acid aminotransferase: THIAE_08300.
  L-Isoleucine <=> (S)-3-Methyl-2-oxopentanoic acid. L-Isoleucine + 2-Oxoglutarate <=> (S)-3-Methyl-2-oxopentanoic acid + L-Glutamate (R02199, EC 2.6.1.42). Catalysed by branched-chain amino acid aminotransferase: THIAE_08300.
